Purine nucleoside salvage in Urbifossiella limnaea

Class: Purine metabolism. Proteins placed by automatic annotation (unreviewed entries).

Other members. Genes: punA_1 (ETAA1_22530, A0A517XS26), punA_2 (ETAA1_58260, A0A517Y294)
